Organism: Leptolyngbya iicbica LK. Proteins placed by automatic annotation (unreviewed entries).

Sub-pathway: GDP-L-fucose from GDP-alpha-D-mannose
Step 2 of 2: GDP-L-fucose synthase (EC 1.1.1.271). Genes: fcl (DYY88_23630, A0A4Q7DZS9)
  GDP-beta-L-fucose + NADP(+) = GDP-4-dehydro-alpha-D-rhamnose + NADPH + H(+) [RHEA:18885]

Pathway: GDP-L-fucose biosynthesis via de novo pathway (nucleotide-sugar biosynthesis) in Leptolyngbya iicbica LK.
